Pyridoxal 5'-phosphate salvage in Persicimonas caeni

Class: Cofactor metabolism. Proteins placed by automatic annotation (unreviewed entries).

Other members. Genes: pdxH (FIV42_21745, A0A4Y6PY79)
